D-alanine biosynthesis in Anaerospora hongkongensis

Class: Amino-acid biosynthesis. Proteins placed by automatic annotation (unreviewed entries).

Sub-pathway: D-alanine from L-alanine
Step 1 of 1: alanine racemase (EC 5.1.1.1). Genes: EV210_10296 (A0A4R1Q965)
  L-alanine = D-alanine [RHEA:20249]
